(R)-mevalonate degradation in Methylobacterium aquaticum

Class: Metabolic intermediate metabolism. Proteins placed by automatic annotation (unreviewed entries).

Sub-pathway: (S)-3-hydroxy-3-methylglutaryl-CoA from (R)-mevalonate
Step 1 of 1: hydroxymethylglutaryl-CoA reductase (EC 1.1.1.88). Genes: hmg1 (Maq22A_c21635, A0A0C6F3X8), VP06_31830 (A0A0J6UM57)
  (R)-mevalonate + 2 NAD(+) + CoA = (3S)-3-hydroxy-3-methylglutaryl-CoA + 2 NADH + 2 H(+) [RHEA:14833]
